Protein biosynthesis > ribosome biogenesis > small ribosomal subunit (SSU) > SSU proteome > component RPS9
Helianthus annuus, MapMan bin assignment (PLAZA 5.0)

Identifier: 17.1.3.1.10
Parent bin: Protein biosynthesis > ribosome biogenesis > small ribosomal subunit (SSU) > SSU proteome

Genes assigned to this bin (5):
- HanXRQChr12g0380701
- HanXRQChr15g0477271
- HanXRQChr17g0545211
- HanXRQChr17g0570741
- HanXRQChr17g0570761
